A KEGG organism pathway
Organism: Streptococcus pluranimalium (Prokaryotes > Bacteria > Bacilli > Streptococcus)
Projected from a reference pathway through KEGG orthologs, so not all of it need apply to this organism.

[Genes]
- mvk (C0J00_03770): mevalonate kinase [K00869; EC 2.7.1.36]
- C0J00_02820: superoxide dismutase [K04564; EC 1.15.1.1]

The pathway described above: Peroxisome - Streptococcus pluranimalium
KEGG pathway splr04146
Class: Cellular Processes > Transport and catabolism
